AGORA2 Veillonella sp 3 1 44: genome-scale metabolic model of Veillonella sp 3 1 44 (version 2.01)
AGORA2 reconstructs the metabolism of human-associated microbes: drafts from KBase/ModelSEED refined with the DEMETER pipeline (Heinken et al. 2023, PMID 36658342).

The model has 1139 reactions, 1062 metabolites and 582 genes. Metabolites by compartment: cytosol 822, extracellular space 120, periplasm 120.

Subsystems (reactions, genes):
- Transport, periplasmatic: 246, 0
- Exchange/demand reaction: 135, 104
- Fatty acid synthesis: 95, 5
- Glycerophospholipid metabolism: 84, 9
- Nucleotide interconversion: 49, 25
- Vitamin B12 metabolism: 31, 33
- Lipopolysaccharide biosynthesis: 30, 17
- Cell wall biosynthesis: 29, 16
- Valine, leucine, and isoleucine metabolism: 22, 17
- Folate metabolism: 22, 16
- Glycolysis/gluconeogenesis: 21, 19
- Methionine and cysteine metabolism: 19, 19
- Arginine and proline metabolism: 18, 17
- Peptide metabolism: 18, 3
- Pyruvate metabolism: 15, 15
- Citric acid cycle: 15, 12
- Pentose phosphate pathway: 14, 13
- Ubiquinone and other terpenoid-quinone biosynthesis: 12, 12
- Glycine, serine, alanine, and threonine metabolism: 12, 10
- Histidine metabolism: 12, 12
- Purine synthesis: 11, 10
- Thiamine metabolism: 11, 15
- Vitamin B2 metabolism: 11, 7
- Phenylalanine metabolism: 11, 11
- Lysine metabolism: 10, 11
- Tryptophan metabolism: 10, 12
- CoA synthesis: 10, 8
- Aminosugar metabolism: 10, 12
- Reactions with no subsystem: 10, 2
- Terpenoid backbone biosynthesis: 10, 7
- Pyrimidine catabolism: 10, 8
- Fatty acid oxidation: 9, 5
- Glutamate metabolism: 9, 12
- Heme synthesis: 9, 8
- Pyrimidine synthesis: 8, 16
- Alanine and aspartate metabolism: 7, 10
- Biotin metabolism: 7, 5
- NAD metabolism: 7, 8
- Vitamin B6 metabolism: 6, 6
- Urea cycle: 6, 5
- Tyrosine metabolism: 5, 5
- Propanoate metabolism: 5, 8
- Purine catabolism: 4, 5
- Pentose and glucuronate interconversions: 4, 4
- Nucleotide salvage pathway: 4, 4
- Drug metabolism: 4, 3
- Glyoxylate and dicarboxylate metabolism: 4, 8
- Tetrahydrobiopterin metabolism: 3, 3
- Galactose metabolism: 3, 5
- ROS detoxification: 3, 4
- Glutathione metabolism: 2, 4
- Cholesterol metabolism: 2, 1
- Nucleotide sugar metabolism: 2, 0
- tRNA Charging: 2, 2
- Beta-alanine metabolism: 1, 1
- Aminobenzoate degradation: 1, 1
- Transport, extracellular: 1, 0
- Benzoate degradation: 1, 1
- Fructose and mannose metabolism: 1, 1
- Miscellaneous: 1, 1
- Biosynthesis of siderophore group nonribosomal peptides: 1, 1
- Unassigned: 1, 2
- Oxidative phosphorylation: 1, 1
- Selenoamino acid metabolism: 1, 1
- Sulfur metabolism: 1, 0

Biomass reaction biomass525: 0.0078094 acyl carrier protein + 0.092476 Peptidoglycan polymer (n subunits) + 0.50006 L-alanine + 0.0078094 S-Adenosyl-L-methionine + 0.28827 L-arginine + 0.23468 L-asparagine + 0.23468 L-aspartate + 40.1701 ATP + 0.0078094 calcium(2+) + 0.0078094 Chloride + 0.0078094 Coenzyme A + 0.0078094 Co2+ + 0.025039 core oligosaccharide lipid A + 0.12988 CTP + 0.0078094 Cu2+ + 0.08898 L-cysteine + 0.011747 dATP + 0.011747 dCTP + 0.011747 dGTP + DNA replication + 0.011747 dTTP + 0.0078094 Flavin adenine dinucleotide oxidized + 0.0078094 Fe2+ + 0.0078094 Fe3+ + 0.25601 L-glutamine + 0.25601 L-glutamate + 0.5958 Glycine + 0.2091 GTP + 34.7965 Water + 0.092623 L-histidine + 0.28255 L-isoleucine + 0.0078094 potassium + 0.02504 KDO(2)-lipid IV(A) with laurate + 0.43866 L-leucine + 0.33355 L-lysine + 0.14934 L-methionine + 0.0078094 magnesium + 0.0078094 Mn2+ + 0.0078094 Nicotinamide adenine dinucleotide + 0.0078094 Nicotinamide adenine dinucleotide phosphate + 0.18056 L-phenylalanine + 0.21543 L-proline + Protein biosynthesis + 0.0078094 Pyridoxal 5-phosphate + 0.0078094 Riboflavin + RNA transcription + 0.2097 L-serine + 0.0078094 sulfate + 0.24665 L-threonine + 0.055157 L-tryptophan + 0.13425 L-tyrosine + 0.092476 Undecaprenyl diphosphate + 0.14027 UTP + 0.4116 L-valine + 0.0078094 Zinc => 0.092476 Peptidoglycan polymer (n-1 subunits) + 40 ADP + 0.0078094 apoprotein + Produced biomass + 40 proton + 39.9922 hydrogenphosphate + 0.6024 Diphosphate